Oxidative Phosphorylation in Streptomyces griseoruber NRRL B 1818
Subsystem of EMBL GEMs Streptomyces griseoruber NRRL B 1818, a genome-scale metabolic model of Streptomyces griseoruber NRRL B 1818. It holds 20 reactions and 33 genes.
The model file names no subsystems; reactions are grouped by the subsystem or pathway that their identifiers have in BiGG, VMH, KEGG or MetaCyc, so a group may be only a fragment of its pathway.

reaction | equation | compartment | EC | gene rule | PMID
CA2abc: Calcium transport via ABC system | ATP [cytosol] + H2O [cytosol] + Calcium [extracellular space] => ADP [cytosol] + Calcium [cytosol] + H+ [cytosol] + Phosphate [cytosol] | several | 3.6.3.8 | WP_079061760.1 | -
FDH2: Formate dehydrogenase (quinone-8: 2 protons) | Formate [cytosol] + 3 H+ [cytosol] + Ubiquinone-8 [cytosol] => CO2 [cytosol] + Ubiquinol-8 [cytosol] + 2 H+ [extracellular space] | several | 1.2.2.1 | WP_055635417.1 | -
GLCDpp: Glucose dehydrogenase (ubiquinone-8 as acceptor) (periplasm) | Ubiquinone-8 [cytosol] + D-Glucose [periplasm] + H2O [periplasm] => Ubiquinol-8 [cytosol] + D-Gluconate [periplasm] + H+ [periplasm] | several | - | WP_079061923.1 or WP_099054009.1 | -
L_LACD2: L-Lactate dehydrogenase (ubiquinone) | L-Lactate + Ubiquinone-8 => Pyruvate + Ubiquinol-8 | cytosol | 1.1.2.3 | WP_055639200.1 or (WP_055634866.1 and WP_055634867.1 and WP_055634868.1) | -
POX: Pyruvate oxidase | H2O + Pyruvate + Ubiquinone-8 => Acetate + CO2 + Ubiquinol-8 | cytosol | - | WP_055638828.1 | -
NADH5: NADH dehydrogenase (ubiquinone-8 ) | H+ + Nicotinamide adenine dinucleotide - reduced + Ubiquinone-8 => Nicotinamide adenine dinucleotide + Ubiquinol-8 | cytosol | - | WP_055637081.1 or WP_055638286.1 | -
NADPHQR2: NADPH Quinone Reductase (Ubiquinone-8) | H+ + Nicotinamide adenine dinucleotide phosphate - reduced + Ubiquinone-8 => Nicotinamide adenine dinucleotide phosphate + Ubiquinol-8 | cytosol | - | WP_055636424.1 or WP_079062122.1 | -
NADTRHD: NAD transhydrogenase | Nicotinamide adenine dinucleotide + Nicotinamide adenine dinucleotide phosphate - reduced => Nicotinamide adenine dinucleotide - reduced + Nicotinamide adenine dinucleotide phosphate | cytosol | 1.6.1.3 | WP_055632648.1 | -
NO3R1: Nitrate reductase (Ubiquinol-8) | 2 H+ [cytosol] + Nitrate [cytosol] + Ubiquinol-8 [cytosol] => H2O [cytosol] + Nitrite [cytosol] + Ubiquinone-8 [cytosol] + 2 H+ [extracellular space] | several | - | WP_055633589.1 and WP_055633590.1 and WP_055633591.1 and WP_055633592.1 | -
NTRIR2x: Nitrite Reductase (NADH) | 5 H+ + 3 Nicotinamide adenine dinucleotide - reduced + Nitrite => 2 H2O + 3 Nicotinamide adenine dinucleotide + Ammonium | cytosol | 1.7.1.4 | WP_055636628.1 and WP_055636629.1 and WP_055637401.1 | -
QRr | H+ + Nicotinamide adenine dinucleotide phosphate - reduced + Ubiquinone => Nicotinamide adenine dinucleotide phosphate + Ubiquinol | cytosol | - | WP_055638558.1 | -
TRDR: Thioredoxin reductase (NADPH) | H+ + Nicotinamide adenine dinucleotide phosphate - reduced + Oxidized thioredoxin => Nicotinamide adenine dinucleotide phosphate + Reduced thioredoxin | cytosol | 1.8.1.9 | WP_055631519.1 or WP_055632130.1 or WP_055638151.1 | -
CYO1a | 2 H+ [cytosol] + 2 Ferricytochrome c [cytosol] + Ubiquinol [cytosol] => 2 H+ [extracellular space] + 2 Ferrocytochrome c C42H53FeN8O6S2 [cytosol] + Ubiquinone [cytosol] | several | - | WP_055631440.1 and WP_055631441.1 and WP_055631442.1 | -
CYO1b | 0.5 O2 + 2 Ferrocytochrome c C42H53FeN8O6S2 => H2O + 2 Ferricytochrome c | cytosol | - | WP_055631434.1 and WP_055631435.1 and WP_055631439.1 and WP_099054117.1 | -
L_LACD3: L-Lactate dehydrogenase (menaquinone) | L-Lactate + Menaquinone 8 => Menaquinol 8 + Pyruvate | cytosol | 1.1.2.3 | WP_055639200.1 or (WP_055634866.1 and WP_055634867.1 and WP_055634868.1) | -
NO3R2: Nitrate reductase (Menaquinol-8) | 2 H+ [cytosol] + Menaquinol 8 [cytosol] + Nitrate [cytosol] => H2O [cytosol] + Menaquinone 8 [cytosol] + Nitrite [cytosol] + 2 H+ [extracellular space] | several | - | WP_055633589.1 and WP_055633590.1 and WP_055633591.1 and WP_055633592.1 | -
NADH10: NADH dehydrogenase (menaquinone-8 & 0 protons) | H+ + Menaquinone 8 + Nicotinamide adenine dinucleotide - reduced => Menaquinol 8 + Nicotinamide adenine dinucleotide | cytosol | - | WP_055632105.1 or WP_055637081.1 | -
NADPHQR3: NADPH Quinone Reductase (Menaquinone-8) | H+ + Menaquinone 8 + Nicotinamide adenine dinucleotide phosphate - reduced => Menaquinol 8 + Nicotinamide adenine dinucleotide phosphate | cytosol | - | WP_055632105.1 | -
NADH9: NADH dehydrogenase (demethylmenaquinone-8 & 0 protons) | 2-Demethylmenaquinone 8 + H+ + Nicotinamide adenine dinucleotide - reduced => 2-Demethylmenaquinol 8 + Nicotinamide adenine dinucleotide | cytosol | - | WP_055637081.1 | -
TETDHpp2: Tetrathionate Dehydrogenase Demethylmenaquinol 8 periplasm | 2-Demethylmenaquinol 8 [cytosol] + Tetrathionate [periplasm] => 2-Demethylmenaquinone 8 [cytosol] + 2 H+ [periplasm] + 2 Thiosulfate [periplasm] | several | - | - | -